DUMP biosynthesis in Iocasia frigidifontis

Class: Pyrimidine metabolism. Proteins placed by automatic annotation (unreviewed entries).

Sub-pathway: dUMP from dCTP
Step 1 of 1: dCTP deaminase (dUMP-forming) (EC 3.5.4.30). Genes: dcd (GM661_15420, A0A8A7KBR3)
  dCTP + 2 H2O = dUMP + NH4(+) + diphosphate [RHEA:19205]

Sub-pathway: dUMP from dCTP (dUTP route)
Step 2 of 2: dUTP diphosphatase (EC 3.6.1.23). Genes: dut (GM661_10665, A0A8A7KFC5)
  dUTP + H2O = dUMP + diphosphate + H(+) [RHEA:10248]
